# Amino sugar and nucleotide sugar metabolism - Dendronephthya gigantea (soft corals)
KEGG pathway dgt00520
Organism: Dendronephthya gigantea (soft corals) (Eukaryotes > Animals > other Eumetazoa > Cnidarians)
Derived from the reference map by orthology, which does not show that the pathway is active here.
Class: Metabolism > Glycan biosynthesis and metabolism

## UDP-GlcNAc biosynthesis, eukaryotes, Fru-6P => UDP-GlcNAc (module M00892, complete in this genome)
1. D-Fructose 6-phosphate => D-Glucosamine 6-phosphate. L-Glutamine + D-Fructose 6-phosphate <=> L-Glutamate + D-Glucosamine 6-phosphate (R00768, EC 2.6.1.16). Catalysed by glutamine---fructose-6-phosphate transaminase (isomerizing): 114518145.
2. D-Glucosamine 6-phosphate => N-Acetyl-D-glucosamine 6-phosphate. Acetyl-CoA + D-Glucosamine 6-phosphate <=> CoA + N-Acetyl-D-glucosamine 6-phosphate (R02058, EC 2.3.1.4). Catalysed by glucosamine-phosphate N-acetyltransferase: 114522316.
3. N-Acetyl-D-glucosamine 6-phosphate <=> N-Acetyl-alpha-D-glucosamine 1-phosphate (R08193, EC 5.4.2.3). Catalysed by phosphoacetylglucosamine mutase: 114539549, 114539670.
4. N-Acetyl-alpha-D-glucosamine 1-phosphate => UDP-N-acetyl-alpha-D-glucosamine. UTP + N-Acetyl-alpha-D-glucosamine 1-phosphate <=> Diphosphate + UDP-N-acetyl-alpha-D-glucosamine (R00416, EC 2.7.7.23). Catalysed by UDP-N-acetylglucosamine/UDP-N-acetylgalactosamine diphosphorylase: 114523158.

## UDP-Glc biosynthesis, Glc => UDP-Glc (module M00549, complete in this genome)
1. alpha-D-Glucose => alpha-D-Glucose 6-phosphate. ATP + alpha-D-Glucose <=> ADP + alpha-D-Glucose 6-phosphate (R01786, EC 2.7.1.1). Catalysed by hexokinase: 114516190.
2. alpha-D-Glucose 6-phosphate <=> D-Glucose 1-phosphate. D-Glucose 1-phosphate <=> alpha-D-Glucose 6-phosphate (R00959, EC 5.4.2.2). Catalysed by phosphoglucomutase: 114526288.
3. D-Glucose 1-phosphate <=> UDP-glucose. UTP + D-Glucose 1-phosphate <=> Diphosphate + UDP-glucose (R00289, EC 2.7.7.9). Catalysed by UTP--glucose-1-phosphate uridylyltransferase: 114520031, 114542511.

## GDP-Man biosynthesis, Man => GDP-Man (module M01015, complete in this genome)
1. D-Mannose => D-Mannose 6-phosphate. ATP + D-Mannose <=> ADP + D-Mannose 6-phosphate (R01326, EC 2.7.1.1). Catalysed by hexokinase: 114516190.
2. D-Mannose 6-phosphate <=> D-Mannose 1-phosphate (R01818, EC 5.4.2.8). Catalysed by phosphomannomutase: 114519294.
3. D-Mannose 1-phosphate <=> GDP-mannose. GTP + D-Mannose 1-phosphate <=> Diphosphate + GDP-mannose (R00885, EC 2.7.7.13). Catalysed by mannose-1-phosphate guanylyltransferase: 114521815, 114525678.

## UDP-Gal biosynthesis, Gal => UDP-Gal (module M00554, complete in this genome)
1. alpha-D-Galactose => alpha-D-Galactose 1-phosphate. ATP + alpha-D-Galactose <=> ADP + alpha-D-Galactose 1-phosphate (R01092, EC 2.7.1.6). Catalysed by galactokinase: 114519661.
2. alpha-D-Galactose 1-phosphate <=> UDP-alpha-D-galactose. UDP-glucose + alpha-D-Galactose 1-phosphate <=> D-Glucose 1-phosphate + UDP-alpha-D-galactose (R00955, EC 2.7.7.12). Catalysed by UDPglucose--hexose-1-phosphate uridylyltransferase: 114522232, 114522288.

## GDP-L-Fuc biosynthesis, L-Fuc => GDP-L-Fuc (module M01001, complete in this genome)
1. L-Fucose => L-Fucose 1-phosphate. ATP + L-Fucose <=> ADP + L-Fucose 1-phosphate (R03161, EC 2.7.1.52). Catalysed by fucokinase: 114517288.
2. L-Fucose 1-phosphate <=> GDP-L-fucose. GTP + L-Fucose 1-phosphate <=> Diphosphate + GDP-L-fucose (R01951, EC 2.7.7.30). Catalysed by fucose-1-phosphate guanylyltransferase: 114532314.

## UDP-Xyl/L-Ara biosynthesis, UDP-Glc => UDP-Xyl => UDP-L-Ala (module M00997, partly present)
1. UDP-glucose => UDP-glucuronate. UDP-glucose + H2O + 2 NAD+ <=> UDP-glucuronate + 2 NADH + 2 H+ (R00286, EC 1.1.1.22). Catalysed by UDPglucose 6-dehydrogenase: 114518035.
2. UDP-glucuronate => UDP-D-xylose. UDP-glucuronate <=> UDP-D-xylose + CO2 (R01384, EC 4.1.1.35). Catalysed by UDP-glucuronate decarboxylase: 114524526.
3. UDP-D-xylose <=> UDP-L-arabinose. Reaction R01473. No gene is listed for this step.

## Further reactions
  N-Acetyl-alpha-D-galactosamine 1-phosphate <=> UDP-N-acetyl-D-galactosamine. UTP + N-Acetyl-alpha-D-galactosamine 1-phosphate <=> Diphosphate + UDP-N-acetyl-D-galactosamine (R10183, EC 2.7.7.83). Catalysed by UDP-N-acetylglucosamine/UDP-N-acetylgalactosamine diphosphorylase: 114523158.
  N-Acetyl-D-glucosamine => N-Acetyl-D-glucosamine 6-phosphate. ATP + N-Acetyl-D-glucosamine <=> ADP + N-Acetyl-D-glucosamine 6-phosphate (R01201, EC 2.7.1.59). Catalysed by N-acetylglucosamine kinase: 114525994.
  D-Fructose 6-phosphate <=> D-Mannose 6-phosphate. D-Mannose 6-phosphate <=> D-Fructose 6-phosphate (R00772, EC 5.3.1.8). Catalysed by mannose-6-phosphate isomerase: 114531949.
  UDP-glucose <=> UDP-alpha-D-galactose (R00291, EC 5.1.3.2). Catalysed by UDP-glucose 4-epimerase: 114528779.
  D-Glucuronate => D-Glucuronate 1-phosphate. ATP + D-Glucuronate <=> ADP + D-Glucuronate 1-phosphate (R01476, EC 2.7.1.43). Catalysed by glucuronokinase: 114523348.
  D-Glucosamine 6-phosphate => D-Fructose 6-phosphate. D-Glucosamine 6-phosphate + H2O <=> D-Fructose 6-phosphate + Ammonia (R00765, EC 3.5.99.6). Catalysed by glucosamine-6-phosphate deaminase: 114524479.
  UDP-N-acetyl-alpha-D-glucosamine => Chitin. UDP-N-acetyl-alpha-D-glucosamine + Chitin <=> UDP + Chitin (R02335, EC 2.4.1.16). Catalysed by chitin synthase: 114521481, 114522855.
  Chitin => N-Acetyl-D-glucosamine. Chitin + H2O <=> N-Acetyl-D-glucosamine + Chitin (R01206, EC 3.2.1.14). Catalysed by chitinase: 114525420, 114535743, 114535766, 114537252, 114537254, 114538019.
  N-Acetyl-D-glucosamine <=> N-Acetyl-D-mannosamine (R01207, EC 5.1.3.8). Catalysed by N-acylglucosamine 2-epimerase: 114522766, 114536549.
  N-Acetyl-D-glucosamine 6-phosphate => D-Glucosamine 6-phosphate. N-Acetyl-D-glucosamine 6-phosphate + H2O <=> D-Glucosamine 6-phosphate + Acetate (R02059, EC 3.5.1.25). Catalysed by N-acetylglucosamine-6-phosphate deacetylase: 114521395, 114525572.
  D-Glucosamine => D-Glucosamine 6-phosphate. ATP + D-Glucosamine <=> ADP + D-Glucosamine 6-phosphate (R01961, EC 2.7.1.1). Catalysed by hexokinase: 114516190.
  Chitin => Chitobiose. Chitin + H2O <=> Chitobiose + Chitin (R02334, EC 3.2.1.14). Catalysed by chitinase: 114525420, 114535743, 114535766, 114537252, 114537254, 114538019.
  Chitobiose => N-Acetyl-D-glucosamine. Chitobiose + H2O <=> 2 N-Acetyl-D-glucosamine (R00022, EC 3.2.1.52). Catalysed by hexosaminidase: 114524185, 114529592, 114535614.
  alpha-D-Glucose 6-phosphate <=> beta-D-Fructose 6-phosphate (R02740, EC 5.3.1.9). Catalysed by glucose-6-phosphate isomerase: 114516546, 114540169.
  alpha-D-Glucose 6-phosphate <=> D-Fructose 6-phosphate (R13199, EC 5.3.1.9). Catalysed by glucose-6-phosphate isomerase: 114516546, 114540169.
  D-Fructose => D-Fructose 6-phosphate. ATP + D-Fructose <=> ADP + D-Fructose 6-phosphate (R00760, EC 2.7.1.1, 2.7.1.4). Catalysed by hexokinase: 114516190; fructokinase: 114528824.
  N-Acetyl-D-galactosamine => N-Acetyl-alpha-D-galactosamine 1-phosphate. N-Acetyl-D-galactosamine + ATP <=> N-Acetyl-alpha-D-galactosamine 1-phosphate + ADP (R08967, EC 2.7.1.157). Catalysed by N-acetylgalactosamine kinase: 114537520.

## Modules complete in this genome
  UDP-Glc biosynthesis, Glc => UDP-Glc (M00549)
  UDP-Gal biosynthesis, Gal => UDP-Gal (M00554)
  UDP-GlcNAc biosynthesis, eukaryotes, Fru-6P => UDP-GlcNAc (M00892)
  UDP-GlcNAc biosynthesis, GlcNAc => UDP-GlcNAc (M01003)
  GDP-Man biosynthesis, Man => GDP-Man (M01015)
  GDP-L-Fuc biosynthesis, L-Fuc => GDP-L-Fuc (M01001)
  GDP-Man biosynthesis, Fru-6P => GDP-Man (M01000)
